D-xylose degradation in Escovopsis weberi

Class: Carbohydrate metabolism. Proteins placed by automatic annotation (unreviewed entries).

Other members. Genes: ESCO_006679 (A0A0M8NAF4)
